Organism: Paucibacter KCTC 42545, genome GCF_001477625.1 (Betaproteobacteria); 10 of 11 orthologous groups of one pathway present.

- PrsA, Phosphoribosylpyrophosphate synthetase (COG0462; EC 2.7.6.1): AT984_RS01660 (WP_058718621.1, 320 aa), AT984_RS01865 (WP_058718655.1, 295 aa)
  D-ribose 5-phosphate + ATP = 5-phospho-alpha-D-ribose 1-diphosphate + AMP + H(+)
- HisG, ATP phosphoribosyltransferase (COG0040; EC 2.4.2.17): AT984_RS01500 (WP_058722008.1, 212 aa)
  1-(5-phospho-beta-D-ribosyl)-ATP + diphosphate = 5-phospho-alpha-D-ribose 1-diphosphate + ATP
- HisI2, Phosphoribosyl-ATP pyrophosphohydrolase (COG0140; EC 3.6.1.31): AT984_RS13880 (WP_058720597.1, 123 aa)
  1-(5-phospho-beta-D-ribosyl)-ATP + H2O = 1-(5-phospho-beta-D-ribosyl)-5'-AMP + diphosphate + H(+)
- HisI1, Phosphoribosyl-AMP cyclohydrolase (COG0139; EC 3.5.4.19): AT984_RS23275 (WP_058722328.1, 133 aa)
  1-(5-phospho-beta-D-ribosyl)-5'-AMP + H2O = 1-(5-phospho-beta-D-ribosyl)-5-[(5-phospho-beta-D-ribosylamino)methylideneamino]imidazole-4-carboxamide
- HisA, Phosphoribosylformimino-5-aminoimidazole carboxamide ribonucleotide (ProFAR) isomerase (COG0106; EC 5.3.1.16): AT984_RS01540 (WP_058718602.1, 249 aa)
  1-(5-phospho-beta-D-ribosyl)-5-[(5-phospho-beta-D-ribosylamino)methylideneamino]imidazole-4-carboxamide = 5-[(5-phospho-1-deoxy-D-ribulos-1-ylimino)methylamino]-1-(5-phospho-beta-D-ribosyl)imidazole-4-carboxamide
- HisF, Imidazole glycerol-phosphate, synthase subunit (COG0107; EC 4.3.2.10): AT984_RS01545 (WP_058718603.1, 259 aa), AT984_RS02145 (WP_058718699.1, 260 aa)
  5-[(5-phospho-1-deoxy-D-ribulos-1-ylimino)methylamino]-1-(5-phospho-beta-D-ribosyl)imidazole-4-carboxamide + L-glutamine = D-erythro-1-(imidazol-4-yl)glycerol 3-phosphate + 5-amino-1-(5-phospho-beta-D-ribosyl)imidazole-4-carboxamide + L-glutamate + H(+)
- HisH, Imidazole glycerol-phosphate synthase, glutamine amidotransferase subunit (COG0118; EC 4.3.2.10): AT984_RS01535 (WP_058718601.1, 215 aa), AT984_RS02150 (WP_058718700.1, 204 aa)
  5-[(5-phospho-1-deoxy-D-ribulos-1-ylimino)methylamino]-1-(5-phospho-beta-D-ribosyl)imidazole-4-carboxamide + L-glutamine = D-erythro-1-(imidazol-4-yl)glycerol 3-phosphate + 5-amino-1-(5-phospho-beta-D-ribosyl)imidazole-4-carboxamide + L-glutamate + H(+)
- HisB2, Imidazole glycerol-phosphate dehydratase (COG0131; EC 4.2.1.19): AT984_RS01530 (WP_197418217.1, 206 aa)
  D-erythro-1-(imidazol-4-yl)glycerol 3-phosphate = 3-(imidazol-4-yl)-2-oxopropyl phosphate + H2O
- HisB1/GmhB, Histidinol phosphatase, HAD superfamily (COG0241; EC 3.1.3.15): AT984_RS15835 (WP_058720922.1, 218 aa)
  L-histidinol phosphate + H2O = L-histidinol + phosphate
- HisD, Histidinol dehydrogenase (COG0141; EC 1.1.1.23): AT984_RS01505 (WP_058718595.1, 436 aa)
  L-histidinol + 2 NAD(+) + H2O = L-histidine + 2 NADH + 3 H(+)
Not found in this genome: HIS2 (COG1387)

Pathway or system: Histidine biosynthesis.
